One subsystem of EMBL GEMs Arenimonas donghaensis DSM 18148 HO3 R19, a genome-scale metabolic model of Arenimonas donghaensis DSM 18148 HO3 R19: 3 reactions and 3 genes.
The model file names no subsystems; reactions are grouped by the subsystem or pathway that their identifiers have in BiGG, VMH, KEGG or MetaCyc, so a group may be only a fragment of its pathway.

1. Acyl-CoA dehydrogenase (butanoyl-CoA), EC 1.3.99.2
   Crotonoyl-CoA + H+ + NADH => Butanoyl-CoA + NAD+  (cytosol)
   Genes: WP_034220510.1

2. Acyl-CoA dehydrogenase (hexanoyl-CoA), EC 1.3.1.44
   H+ + Trans-Hex-2-enoyl-CoA + NADH => Hexanoyl-CoA (n-C6:0CoA) + NAD+  (cytosol)
   Genes: WP_034220510.1 or WP_034222648.1

3. Fatty acid  CoA ligase  tetradecanoate
   ATP + CoA + Tetradecanoate (n-C14:0) => AMP + Diphosphate + Tetradecanoyl-CoA (n-C14:0CoA)  (cytosol)
   Genes: WP_084695984.1

Subsystem: Fatty Acid Degradation